A KEGG organism pathway
Organism: Phaethon lepturus (White-tailed tropicbird) (Eukaryotes > Animals > Birds > other Neoaves)
The steps and any description are KEGG's general ones. This genome's genes are matched to them by orthology.

Reactions:
Malonyl-[acp] methyl ester => 3-Ketoglutaryl-[acp] methyl ester. Malonyl-[acp] methyl ester + Malonyl-[acyl-carrier protein] <=> 3-Ketoglutaryl-[acp] methyl ester + CO2 + Acyl-carrier protein (R10115, EC 2.3.1.179). Catalysed by 3-oxoacyl-[acyl-carrier-protein] synthase II: OXSM (104627318).
Glutaryl-[acp] methyl ester => 3-Ketopimeloyl-[acp] methyl ester. Glutaryl-[acp] methyl ester + Malonyl-[acyl-carrier protein] <=> 3-Ketopimeloyl-[acp] methyl ester + CO2 + Acyl-carrier protein (R10119, EC 2.3.1.179). Catalysed by 3-oxoacyl-[acyl-carrier-protein] synthase II: OXSM.
Biotin => Biotinyl-5'-AMP. ATP + Biotin <=> Diphosphate + Biotinyl-5'-AMP (R01074, EC 6.3.4.10, 6.3.4.11, 6.3.4.15, 6.3.4.9). Catalysed by biotin---protein ligase: HLCS (104623306).
Biotinyl-5'-AMP => Holo-[carboxylase]. Biotinyl-5'-AMP + Apo-[carboxylase] <=> AMP + Holo-[carboxylase] (R05145, EC 6.3.4.10, 6.3.4.11, 6.3.4.15, 6.3.4.9). Catalysed by biotin---protein ligase: HLCS.
Biocytin => L-Lysine + Biotin. Biocytin + H2O <=> Biotin + L-Lysine (R01077, EC 3.5.1.12). Catalysed by biotinidase: BTD (104623708).

This pathway is Biotin metabolism - Phaethon lepturus (White-tailed tropicbird).
KEGG pathway plet00780
Class: Metabolism > Metabolism of cofactors and vitamins
